Galactose metabolism in Streptomyces tirandamycinicus

Class: Carbohydrate metabolism. Proteins placed by automatic annotation (unreviewed entries).

Member: galactokinase (EC 2.7.1.6). Genes: galK (DDW44_26650, A0A2S1SZW5)
  alpha-D-galactose + ATP = alpha-D-galactose 1-phosphate + ADP + H(+) [RHEA:13553]
Member: UDP-glucose--hexose-1-phosphate uridylyltransferase (EC 2.7.7.12). Genes: galT (DDW44_26655, A0A2S1SZZ8)
  alpha-D-galactose 1-phosphate + UDP-alpha-D-glucose = alpha-D-glucose 1-phosphate + UDP-alpha-D-galactose [RHEA:13989]
Member: UDP-glucose 4-epimerase (EC 5.1.3.2). Genes: galE (DDW44_08290, A0A2S1SQW3), galE (DDW44_12125, A0A2S1SSR7), galE (DDW44_27200, A0A2S1T0N3)
  UDP-alpha-D-glucose = UDP-alpha-D-galactose [RHEA:22168]
